A KEGG organism pathway
Organism: Beijerinckiaceae bacterium RH AL1 (Prokaryotes > Bacteria > Alphaproteobacteria > unclassified Beijerinckiaceae)
Derived from the reference map by orthology, which does not show that the pathway is active here.

Genes
RHAL1_00757: 16S ribosomal RNA [K01977]
RHAL1_00760: 23S ribosomal RNA [K01980]
RHAL1_00761: 5S ribosomal RNA [K01985]
rpsA (RHAL1_03270): 30S ribosomal protein S1 [K02945]
rpsB (RHAL1_02110): 30S ribosomal protein S2 [K02967]
rpsC (RHAL1_01569): 30S ribosomal subunit protein S3 [K02982]
rpsD (RHAL1_01279): 30S ribosomal protein S4 [K02986]
rpsE (RHAL1_01580): 30S ribosomal protein S5 [K02988]
rpsF (RHAL1_02086): 30S ribosomal protein S6 [K02990]
rpsG (RHAL1_01559): 30S ribosomal subunit protein S7 [K02992]
rpsH (RHAL1_01577): 30S ribosomal subunit protein S8 [K02994]
rpsI (RHAL1_01838): 30S ribosomal protein S9 [K02996]
RHAL1_01562: 30S ribosomal protein S10 (fragment) [K02946]
rpsK (RHAL1_01586): 30S ribosomal subunit protein S11 [K02948]
rpsL (RHAL1_01558): 30S ribosomal protein S12 [K02950]
rpsM (RHAL1_01585): 30S ribosomal protein S13 [K02952]
rpsN (RHAL1_01576): 30S ribosomal subunit protein S14 [K02954]
rpsO (RHAL1_03422): 30S ribosomal subunit protein S15 [K02956]
rpsP (RHAL1_03631): 30S ribosomal protein S16 [K02959]
rpsQ (RHAL1_01572): 30S ribosomal subunit protein S17 [K02961]
rpsR (RHAL1_02085): 30S ribosomal subunit protein S18 [K02963]
rpsS (RHAL1_01567): 30S ribosomal protein S19 [K02965]
rpsT (RHAL1_00783): 30S ribosomal protein S20 [K02968]
rpsU (RHAL1_04046): 30S ribosomal protein S21 [K02970]
rplA (RHAL1_02094): 50S ribosomal subunit protein L1 [K02863]
rplB (RHAL1_01566): 50S ribosomal subunit protein L2 [K02886]
rplC (RHAL1_01563): 50S ribosomal subunit protein L3 [K02906]
rplD (RHAL1_01564): 50S ribosomal protein L4 [K02926]
rplE (RHAL1_01575): 50S ribosomal protein L5 [K02931]
rplF (RHAL1_01578): 50S ribosomal subunit protein L6 [K02933]
rplI (RHAL1_02083): 50S ribosomal protein L9 [K02939]
rplJ (RHAL1_02093): 50S ribosomal protein L10 [K02864]
rplK (RHAL1_02095): 50S ribosomal protein L11 [K02867]
rplL (RHAL1_02092): 50S ribosomal subunit protein L7/L12 [K02935]
rplM (RHAL1_01837): 50S ribosomal subunit protein L13 [K02871]
rplN (RHAL1_01573): 50S ribosomal protein L14 [K02874]
rplO (RHAL1_01582): 50S ribosomal subunit protein L15 [K02876]
rplP (RHAL1_01570): 50S ribosomal subunit protein L16 [K02878]
rplQ (RHAL1_01588): 50S ribosomal subunit protein L17 [K02879]
rplR (RHAL1_01579): 50S ribosomal subunit protein L18 [K02881]
rplS (RHAL1_02279): 50S ribosomal protein L19 [K02884]
rplT (RHAL1_03764): 50S ribosomal subunit protein L20 [K02887]
rplU (RHAL1_04187): 50S ribosomal subunit protein L21 [K02888]
rplV (RHAL1_01568): 50S ribosomal subunit protein L22 [K02890]
rplW (RHAL1_01565): 50S ribosomal subunit protein L23 [K02892]
rplX (RHAL1_01574): 50S ribosomal subunit protein L24 [K02895]
rplY (RHAL1_03835): 50S ribosomal protein L25 [K02897]
rpmA (RHAL1_04186): 50S ribosomal protein L27 [K02899]
rpmB (RHAL1_00050): 50S ribosomal protein L28 [K02902]
rpmC (RHAL1_01571): 50S ribosomal subunit protein L29 [K02904]
rpmD (RHAL1_01581): 50S ribosomal subunit protein L30 [K02907]
rpmE (RHAL1_00881): 50S ribosomal protein L31 [K02909]
rpmF (RHAL1_02173): 50S ribosomal subunit protein L32 [K02911]
rpmG (RHAL1_02235): 50S ribosomal subunit protein L33 [K02913]
rpmH (RHAL1_03888): 50S ribosomal protein L34 [K02914]
rpmI (RHAL1_03765): 50S ribosomal subunit protein L35 [K02916]
RHAL1_02859: putative ribosome maturation protein [K02919]

This pathway is Ribosome - Beijerinckiaceae bacterium RH AL1.
KEGG pathway bbar03010
Class: Genetic Information Processing > Translation
